Lipoic acid metabolism - Dickeya solani IPO 2222
KEGG pathway dso00785
Organism: Dickeya solani IPO 2222 (Prokaryotes > Bacteria > Enterobacteria > Dickeya)
Projected from a reference pathway through KEGG orthologs, so not all of it need apply to this organism.
Class: Metabolism > Metabolism of cofactors and vitamins

## Pyruvate oxidation, pyruvate => acetyl-CoA (module M00307, complete in this genome)
Step 1: Pyruvate + Thiamin diphosphate => 2-(alpha-Hydroxyethyl)thiamine diphosphate. Pyruvate + Thiamin diphosphate <=> 2-(alpha-Hydroxyethyl)thiamine diphosphate + CO2 (R00014, EC 1.2.4.1). Catalysed by pyruvate dehydrogenase E1 component: aceE (A4U42_05385).
Step 2: 2-(alpha-Hydroxyethyl)thiamine diphosphate + Enzyme N6-(lipoyl)lysine <=> [Dihydrolipoyllysine-residue acetyltransferase] S-acetyldihydrolipoyllysine + Thiamin diphosphate (R03270, EC 1.2.4.1). Catalysed by pyruvate dehydrogenase E1 component: aceE.
Step 3: [Dihydrolipoyllysine-residue acetyltransferase] S-acetyldihydrolipoyllysine => Acetyl-CoA + Enzyme N6-(dihydrolipoyl)lysine. Acetyl-CoA + Enzyme N6-(dihydrolipoyl)lysine <=> CoA + [Dihydrolipoyllysine-residue acetyltransferase] S-acetyldihydrolipoyllysine (R02569, EC 2.3.1.12). Catalysed by pyruvate dehydrogenase E2 component (dihydrolipoyllysine-residue acetyltransferase): aceF (A4U42_05380).
* Alternative to steps 1-3: Pyruvate => Acetyl-CoA. Pyruvate + CoA + NAD+ <=> Acetyl-CoA + CO2 + NADH + H+ (R00209, EC 1.2.1.104). Catalysed by pyruvate dehydrogenase E1 component: aceE; dihydrolipoyl dehydrogenase: A4U42_05375; pyruvate dehydrogenase E2 component (dihydrolipoyllysine-residue acetyltransferase): aceF. Alternatively: 2 Reduced ferredoxin + Acetyl-CoA + CO2 + 2 H+ <=> 2 Oxidized ferredoxin + Pyruvate + CoA (R01196, EC 1.2.7.1). Catalysed by pyruvate-ferredoxin/flavodoxin oxidoreductase: A4U42_06370, A4U42_12775. Alternatively: Pyruvate + CoA + Oxidized flavodoxin <=> Acetyl-CoA + CO2 + Reduced flavodoxin (R10866, EC 1.2.8.1). Catalysed by pyruvate-ferredoxin/flavodoxin oxidoreductase: A4U42_06370, A4U42_12775.
Step 4: Enzyme N6-(dihydrolipoyl)lysine <=> Enzyme N6-(lipoyl)lysine. Enzyme N6-(dihydrolipoyl)lysine + NAD+ <=> Enzyme N6-(lipoyl)lysine + NADH + H+ (R07618, EC 1.8.1.4). Catalysed by dihydrolipoyl dehydrogenase: A4U42_05375.

## Lipoic acid biosynthesis, plants and bacteria, octanoyl-ACP => dihydrolipoyl-E2/H (module M00881, complete in this genome)
Step 1: Octanoyl-[acp] => [Lipoyl-carrier protein E2]-N6-octanoyl-L-lysine. Octanoyl-[acp] + Lipoyl-carrier protein E2 <=> [Lipoyl-carrier protein E2]-N6-octanoyl-L-lysine + Acyl-carrier protein (R12427, EC 2.3.1.181). Catalysed by lipoyl(octanoyl) transferase: A4U42_15035.
Step 2: [Lipoyl-carrier protein E2]-N6-octanoyl-L-lysine => Enzyme N6-(dihydrolipoyl)lysine. [Lipoyl-carrier protein E2]-N6-octanoyl-L-lysine + [Fe-S] cluster scaffold protein carrying a [4Fe-4S]2+ cluster + 2 S-Adenosyl-L-methionine + 2 Reduced [2Fe-2S] ferredoxin + 8 H+ <=> Enzyme N6-(dihydrolipoyl)lysine + [Fe-S] cluster scaffold protein + 2 Hydrogen sulfide + 4 Fe2+ + 2 L-Methionine + 2 5'-Deoxyadenosine + 2 Oxidized [2Fe-2S] ferredoxin (R12423, EC 2.8.1.8). Catalysed by lipoyl synthase: A4U42_15030.
Step 3: From the substrate of step 1: Octanoyl-[acp] => [Glycine cleavage system H]-N6-octanoyl-L-lysine. Octanoyl-[acp] + Glycine cleavage system H <=> [Glycine cleavage system H]-N6-octanoyl-L-lysine + Acyl-carrier protein (R12428, EC 2.3.1.181). Catalysed by lipoyl(octanoyl) transferase: A4U42_15035.
Step 4: [Glycine cleavage system H]-N6-octanoyl-L-lysine => Dihydrolipoylprotein. [Glycine cleavage system H]-N6-octanoyl-L-lysine + [Fe-S] cluster scaffold protein carrying a [4Fe-4S]2+ cluster + 2 S-Adenosyl-L-methionine + 2 Reduced [2Fe-2S] ferredoxin + 8 H+ <=> Dihydrolipoylprotein + [Fe-S] cluster scaffold protein + 2 Hydrogen sulfide + 4 Fe2+ + 2 L-Methionine + 2 5'-Deoxyadenosine + 2 Oxidized [2Fe-2S] ferredoxin (R12424, EC 2.8.1.8). Catalysed by lipoyl synthase: A4U42_15030.

## Glycine cleavage system (module M00621, complete in this genome)
Step 1: Glycine + Lipoylprotein <=> [Protein]-S8-aminomethyldihydrolipoyllysine + CO2 (R03425, EC 1.4.4.2). Catalysed by glycine cleavage system P protein (glycine dehydrogenase): A4U42_12485.
Step 2: [Protein]-S8-aminomethyldihydrolipoyllysine + Tetrahydrofolate <=> Dihydrolipoylprotein + 5,10-Methylenetetrahydrofolate + Ammonia (R04125, EC 2.1.2.10). Catalysed by glycine cleavage system T protein (aminomethyltransferase): gcvT (A4U42_12475).
Step 3: Dihydrolipoylprotein <=> Lipoylprotein. Dihydrolipoylprotein + NAD+ <=> Lipoylprotein + NADH + H+ (R03815, EC 1.8.1.4). Catalysed by dihydrolipoyl dehydrogenase: A4U42_05375.
Step 4: From the substrate of step 2: Glycine + Tetrahydrofolate => Ammonia + 5,10-Methylenetetrahydrofolate. Glycine + Tetrahydrofolate + NAD+ <=> 5,10-Methylenetetrahydrofolate + Ammonia + CO2 + NADH + H+ (R01221, EC 1.4.1.27). Catalysed by glycine cleavage system P protein (glycine dehydrogenase): A4U42_12485; dihydrolipoyl dehydrogenase: A4U42_05375; glycine cleavage system T protein (aminomethyltransferase): gcvT; glycine cleavage system H protein: A4U42_12480.

## Further reactions
* 2-Oxoglutarate + Thiamin diphosphate => 3-Carboxy-1-hydroxypropyl-ThPP. 2-Oxoglutarate + Thiamin diphosphate <=> 3-Carboxy-1-hydroxypropyl-ThPP + CO2 (R00621, EC 1.2.4.2). Catalysed by 2-oxoglutarate dehydrogenase E1 component: A4U42_15350.
* 3-Carboxy-1-hydroxypropyl-ThPP + Enzyme N6-(lipoyl)lysine <=> [Dihydrolipoyllysine-residue succinyltransferase] S-succinyldihydrolipoyllysine + Thiamin diphosphate (R03316, EC 1.2.4.2). Catalysed by 2-oxoglutarate dehydrogenase E1 component: A4U42_15350.
* [Dihydrolipoyllysine-residue succinyltransferase] S-glutaryldihydrolipoyllysine => Enzyme N6-(dihydrolipoyl)lysine + Glutaryl-CoA. Glutaryl-CoA + Enzyme N6-(dihydrolipoyl)lysine <=> CoA + [Dihydrolipoyllysine-residue succinyltransferase] S-glutaryldihydrolipoyllysine (R02571, EC 2.3.1.61). Catalysed by 2-oxoglutarate dehydrogenase E2 component (dihydrolipoamide succinyltransferase): A4U42_15355.
* [Dihydrolipoyllysine-residue succinyltransferase] S-succinyldihydrolipoyllysine => Succinyl-CoA + Enzyme N6-(dihydrolipoyl)lysine. Succinyl-CoA + Enzyme N6-(dihydrolipoyl)lysine <=> CoA + [Dihydrolipoyllysine-residue succinyltransferase] S-succinyldihydrolipoyllysine (R02570, EC 2.3.1.61). Catalysed by 2-oxoglutarate dehydrogenase E2 component (dihydrolipoamide succinyltransferase): A4U42_15355.
* (R)-Lipoate => Lipoyl-AMP. ATP + (R)-Lipoate <=> Diphosphate + Lipoyl-AMP (R07770, EC 6.3.1.20). Catalysed by lipoate---protein ligase: lplA (A4U42_00810).
* Octanoic acid => [Lipoyl-carrier protein E2]-N6-octanoyl-L-lysine. ATP + Octanoic acid + Lipoyl-carrier protein E2 <=> [Lipoyl-carrier protein E2]-N6-octanoyl-L-lysine + AMP + Diphosphate (R12429, EC 6.3.1.20). Catalysed by lipoate---protein ligase: lplA.
* (R)-Lipoate => Lipoylprotein. ATP + (R)-Lipoate + Glycine cleavage system H <=> Lipoylprotein + AMP + Diphosphate (R12433, EC 6.3.1.20). Catalysed by lipoate---protein ligase: lplA.
* Dihydrolipoate => Dihydrolipoyl-AMP. ATP + Dihydrolipoate <=> Dihydrolipoyl-AMP + Diphosphate (R12434). Catalysed by lipoate---protein ligase: lplA.
* (R)-Lipoate => Enzyme N6-(lipoyl)lysine. ATP + (R)-Lipoate + Lipoyl-carrier protein E2 <=> Enzyme N6-(lipoyl)lysine + AMP + Diphosphate (R12449, EC 6.3.1.20). Catalysed by lipoate---protein ligase: lplA.

## Modules complete in this genome
* Glycine cleavage system (M00621)
* Pyruvate oxidation, pyruvate => acetyl-CoA (M00307)
* Lipoic acid biosynthesis, plants and bacteria, octanoyl-ACP => dihydrolipoyl-E2/H (M00881)
